MapMan bin: Cell wall organisation > pectin > homogalacturonan > biosynthesis > GAUT1:GAUT7 galacturonosyltransferase heterodimer > component GAUT1
Species: Aegilops tauschii
Database: MapMan bin assignment (PLAZA 5.0)
Identifier: 21.3.1.1.1.1
Parent bin: Cell wall organisation > pectin > homogalacturonan > biosynthesis > GAUT1:GAUT7 galacturonosyltransferase heterodimer

Genes assigned to this bin (2):
- AET4Gv20050200
- AET5Gv20734200
